One subsystem of EMBL GEMs Leucobacter chironomi DSM 19883, a genome-scale metabolic model of Leucobacter chironomi DSM 19883: 54 reactions and 56 genes.
The model file names no subsystems; reactions are grouped by the subsystem or pathway that their identifiers have in BiGG, VMH, KEGG or MetaCyc, so a group may be only a fragment of its pathway.

- 5-Methylthio-D-ribose [extracellular space] + H+ [extracellular space] <=> 5-Methylthio-D-ribose [cytosol] + H+ [cytosol]. 5 Methylthio D ribose transport inout via proton symport, no gene assigned.
- L Arabinitol [extracellular space] <=> L Arabinitol [cytosol]. L arabinitol transport via passive diffusion, no gene assigned.
- Acetyl-cystine-bimane [cytosol] <=> Acetyl-cystine-bimane [extracellular space]. ACYSBMNt, no gene assigned.
- L-Asparagine [extracellular space] + H+ [extracellular space] <=> L-Asparagine [cytosol] + H+ [cytosol]. L asparagine reversible transport via proton symport, no gene assigned.
- Bimane [cytosol] <=> Bimane [extracellular space]. BMNt, no gene assigned.
- ATP [cytosol] + Cadmium [cytosol] + H2O [cytosol] => ADP [cytosol] + H+ [cytosol] + Phosphate [cytosol] + Cadmium [extracellular space]. Cadmium transport out via ABC system (EC 3.6.3.46), encoded by WP_024355663.1 or WP_029746573.1.
- Cadmium [cytosol] + H+ [extracellular space] + Potassium [extracellular space] => H+ [cytosol] + Potassium [cytosol] + Cadmium [extracellular space]. Cadminum transport out via antiport, encoded by WP_029746780.1.
- ATP [cytosol] + H2O [cytosol] + Choline [extracellular space] => ADP [cytosol] + Choline [cytosol] + H+ [cytosol] + Phosphate [cytosol]. Choline transport via ABC system, encoded by WP_024356750.1 and WP_024356751.1 and WP_024356752.1 and WP_051137850.1.
- H+ [cytosol] + 2 Chloride [extracellular space] <=> 2 Chloride [cytosol] + H+ [extracellular space]. Chloride transport via proton antiport (2:1) (periplasm), no gene assigned.
- Co2+ [cytosol] <=> Co2+ [extracellular space]. Cobalt (Co+2) transport via diffusion (extracellular to cytoplasm), encoded by WP_024355781.1.
- ATP [cytosol] + H2O [cytosol] + L-Carnitine [extracellular space] => ADP [cytosol] + L-Carnitine [cytosol] + H+ [cytosol] + Phosphate [cytosol]. L-carnitine transport via ABC system, encoded by WP_024356750.1 and WP_024356751.1 and WP_024356752.1 and WP_051137850.1.
- Cytosine [extracellular space] + H+ [extracellular space] => Cytosine [cytosol] + H+ [cytosol]. Cytosine transport in via proton symport, encoded by WP_024357372.1.
- D-Alanine [extracellular space] + H+ [extracellular space] <=> D-Alanine [cytosol] + H+ [cytosol]. D-alanine transport via proton symport, encoded by WP_024355428.1.
- Dodecanoate (n-C12:0) [periplasm] + H+ [periplasm] => Dodecanoate (n-C12:0) [cytosol] + H+ [cytosol]. Dodecanoate transport via proton symport, no gene assigned.
- Dihydroxyacetone [extracellular space] <=> Dihydroxyacetone [cytosol]. Dihydroxyacetone transport via facilitated diffusion, no gene assigned.
- H+ [extracellular space] + D-Serine [extracellular space] <=> H+ [cytosol] + D-Serine [cytosol]. D-serine transport via proton symport, encoded by WP_024355428.1.
- ATP [cytosol] + H2O [cytosol] + Fe2+ [extracellular space] => ADP [cytosol] + Fe2+ [cytosol] + H+ [cytosol] + Phosphate [cytosol]. Iron (II) transport via ABC system, encoded by WP_051137815.1 or (WP_024357584.1 and WP_084705418.1).
- ATP [cytosol] + H2O [cytosol] + Fe3+ [extracellular space] => ADP [cytosol] + Fe3+ [cytosol] + H+ [cytosol] + Phosphate [cytosol]. Iron (III) transport via ABC system (EC 3.6.3.30), encoded by WP_024357584.1 and WP_084705418.1.
- Fe3+ [extracellular space] => Fe3+ [cytosol]. Ferric iron uptake, plasma membrane, encoded by WP_024356010.1 and WP_024356011.1 and WP_024356012.1.
- Fumarate [extracellular space] + H+ [extracellular space] <=> Fumarate [cytosol] + H+ [cytosol]. Fumarate reversible transport via symport, encoded by WP_024357074.1.
- ATP [cytosol] + H2O [cytosol] + L-Glutamine [extracellular space] => ADP [cytosol] + L-Glutamine [cytosol] + H+ [cytosol] + Phosphate [cytosol]. L-glutamine transport via ABC system (EC 3.6.3.21), encoded by WP_024356120.1 and WP_024356122.1 and WP_024357407.1 and WP_024357408.1.
- ATP [cytosol] + H2O [cytosol] + L-Glutamate [extracellular space] => ADP [cytosol] + L-Glutamate [cytosol] + H+ [cytosol] + Phosphate [cytosol]. L-glutamate transport via ABC system (EC 3.6.3.21), encoded by WP_024355485.1 and WP_029746800.1.
- L-Glutamate [extracellular space] + H+ [extracellular space] <=> L-Glutamate [cytosol] + H+ [cytosol]. L glutamate transport via proton symport  reversible, encoded by WP_024357074.1.
- L-Glutamate [extracellular space] + Sodium [extracellular space] => L-Glutamate [cytosol] + Sodium [cytosol]. Na+/glutamate symport, encoded by WP_024357074.1.
- ATP [cytosol] + H2O [cytosol] + Glycine betaine [extracellular space] => ADP [cytosol] + Glycine betaine [cytosol] + H+ [cytosol] + Phosphate [cytosol]. Glycine betaine transport via ABC system, encoded by (WP_024355893.1 and WP_024355894.1 and WP_024355895.1) or (WP_024356750.1 and WP_024356751.1 and WP_024356752.1 and WP_051137850.1).
- Glycine betaine [extracellular space] + H+ [extracellular space] <=> Glycine betaine [cytosol] + H+ [cytosol]. Glycine betaine transport via proton symport, reversible, encoded by WP_024355779.1.
- Glycerol [extracellular space] => Glycerol [cytosol]. Glycerol transport via uniport (facilitated diffusion), encoded by WP_036084577.1.
- ATP [cytosol] + H2O [cytosol] + Hexanesulfonate [extracellular space] => ADP [cytosol] + H+ [cytosol] + Phosphate [cytosol] + Hexanesulfonate [cytosol]. Hexanesulfonate transport via ABC system, encoded by WP_024357115.1 and WP_024357117.1 and WP_024357505.1.
- H+ [extracellular space] + Myo-Inositol [extracellular space] <=> H+ [cytosol] + Myo-Inositol [cytosol]. Inositol transport in via proton symport, no gene assigned.
- H+ [extracellular space] + L-Malate [extracellular space] <=> H+ [cytosol] + L-Malate [cytosol]. L malate reversible transport via proton symport, encoded by WP_024357074.1.
- ATP [cytosol] + H2O [cytosol] + Maltose [extracellular space] => ADP [cytosol] + H+ [cytosol] + Maltose [cytosol] + Phosphate [cytosol]. Maltose transport via ABC system (EC 3.6.3.19), no gene assigned.
- ATP [cytosol] + H2O [cytosol] + L-Methionine [extracellular space] => ADP [cytosol] + H+ [cytosol] + L-Methionine [cytosol] + Phosphate [cytosol]. L-methionine transport via ABC system, encoded by WP_024355993.1 and WP_024355994.1 and WP_024355995.1.
- Magnesium [extracellular space] => Magnesium [cytosol]. Magnesium transport in/out via permease (no H+), encoded by WP_024355781.1 or WP_024356332.1 or WP_024357211.1.
- ATP [cytosol] + H2O [cytosol] + Methanesulfonate [extracellular space] => ADP [cytosol] + H+ [cytosol] + Methanesulfonate [cytosol] + Phosphate [cytosol]. Methanesulfonate transport via ABC system, encoded by WP_024357115.1 and WP_024357117.1 and WP_024357505.1.
- Sodium [cytosol] + 2 H+ [extracellular space] => 2 H+ [cytosol] + Sodium [extracellular space]. Sodium proton antiporter (H:NA is 2), encoded by WP_024355321.1 or WP_024356221.1.
- H+ [periplasm] + Octadecenoate (n-C18:1) [periplasm] => H+ [cytosol] + Octadecenoate (n-C18:1) [cytosol]. Octadecenoate transport via proton symport, no gene assigned.
- ATP [cytosol] + H2O [cytosol] + Phosphate [extracellular space] => ADP [cytosol] + H+ [cytosol] + 2 Phosphate [cytosol]. Phosphate transport via ABC system (EC 3.6.3.27), encoded by WP_024357481.1.
- ATP [cytosol] + H2O [cytosol] + L-Proline [extracellular space] => ADP [cytosol] + H+ [cytosol] + Phosphate [cytosol] + L-Proline [cytosol]. L-proline transport via ABC system, encoded by (WP_024355893.1 and WP_024355894.1 and WP_024355895.1) or (WP_024356750.1 and WP_024356751.1 and WP_024356752.1 and WP_051137850.1).
- ATP [cytosol] + H2O [cytosol] + Putrescine [extracellular space] => ADP [cytosol] + H+ [cytosol] + Phosphate [cytosol] + Putrescine [cytosol]. Putrescine transport via ABC system (EC 3.6.3.31), encoded by WP_024356070.1 and WP_024356071.1 and WP_024356072.1 and WP_024356073.1.
- H+ [extracellular space] + L-Serine [extracellular space] <=> H+ [cytosol] + L-Serine [cytosol]. L serine reversible transport via proton symport, encoded by WP_024355428.1.
- H+ [extracellular space] + Shikimate [extracellular space] <=> H+ [cytosol] + Shikimate [cytosol]. SKMt2, encoded by WP_051137803.1.
- H+ [extracellular space] + Sulfate [extracellular space] => H+ [cytosol] + Sulfate [cytosol]. Sulfate transport in via proton symport, encoded by WP_024356742.1.
- ATP [cytosol] + H2O [cytosol] + Spermidine [extracellular space] => ADP [cytosol] + H+ [cytosol] + Phosphate [cytosol] + Spermidine [cytosol]. Spermidine transport via ABC system (EC 3.6.3.31), encoded by WP_024356070.1 and WP_024356071.1 and WP_024356072.1 and WP_024356073.1.
- ATP [cytosol] + H2O [cytosol] + Taurine [extracellular space] => ADP [cytosol] + H+ [cytosol] + Phosphate [cytosol] + Taurine [cytosol]. Taurine transport via ABC system (EC 3.6.3.36), encoded by WP_024357115.1 and WP_024357117.1 and WP_024357505.1.
- H+ [extracellular space] + Thymine [extracellular space] <=> H+ [cytosol] + Thymine [cytosol]. Thymine transport inout via proton symport, no gene assigned.
- H+ [periplasm] + Tetradecanoate (n-C14:0) [periplasm] => H+ [cytosol] + Tetradecanoate (n-C14:0) [cytosol]. Tetradecanoate transport via proton symport, no gene assigned.
- H+ [extracellular space] + Uracil [extracellular space] => H+ [cytosol] + Uracil [cytosol]. Uracil transport in via proton symport, encoded by WP_024356735.1.
- ATP [cytosol] + H2O [cytosol] + D-Xylose [extracellular space] => ADP [cytosol] + H+ [cytosol] + Phosphate [cytosol] + D-Xylose [cytosol]. D-xylose transport via ABC system, encoded by WP_024355653.1 and WP_024356065.1 and WP_024356066.1.
- Citrate [extracellular space] + H+ [extracellular space] + Zinc [extracellular space] => Citrate [cytosol] + H+ [cytosol] + Zinc [cytosol]. Citrate transport in via Zn complex, no gene assigned.
- Zinc [cytosol] + H+ [extracellular space] + Potassium [extracellular space] => H+ [cytosol] + Potassium [cytosol] + Zinc [extracellular space]. Zinc transport out via antiport, encoded by WP_029746780.1.
- ATP [cytosol] + H2O [cytosol] + Cu2+ [extracellular space] => ADP [cytosol] + Cu2+ [cytosol] + H+ [cytosol] + Phosphate [cytosol]. Copper transport via ABC system (EC 3.6.3.4), encoded by WP_051137810.1.
- ATP [cytosol] + Cu2+ [cytosol] + H2O [cytosol] => ADP [cytosol] + H+ [cytosol] + Phosphate [cytosol] + Cu2+ [extracellular space]. Copper export via ATPase (EC 3.6.3.4), encoded by WP_024355756.1 or WP_024356899.1 or WP_051137810.1.
- ATP [cytosol] + H2O [cytosol] + D-Ribose [extracellular space] => ADP [cytosol] + H+ [cytosol] + Phosphate [cytosol] + D-Ribose [cytosol]. D-ribose transport via ABC system (EC 3.6.3.17), encoded by WP_024356063.1 and WP_024357299.1 and WP_024357302.1 and WP_051137764.1.
- ATP [cytosol] + H2O [cytosol] + D-Ribose [cytosol] => ADP [cytosol] + H+ [cytosol] + Phosphate [cytosol] + D-Ribose [extracellular space]. D ribose transport out via ABC system, encoded by WP_024356063.1 and WP_024357299.1 and WP_024357302.1 and WP_051137764.1.

Genes: WP_024355663.1, WP_029746573.1, WP_029746780.1, WP_024356750.1, WP_024356751.1, WP_024356752.1, WP_051137850.1, WP_024355781.1, WP_024357372.1, WP_051137810.1, WP_024355756.1, WP_024356899.1, WP_024355428.1, WP_051137815.1, WP_024357584.1, WP_084705418.1, WP_024356010.1, WP_024356011.1, WP_024356012.1, WP_024357074.1, WP_024356120.1, WP_024356122.1, WP_024357407.1, WP_024357408.1, WP_024355485.1, WP_029746800.1, WP_024355893.1, WP_024355894.1, WP_024355895.1, WP_024355779.1, WP_036084577.1, WP_024357115.1, WP_024357117.1, WP_024357505.1, WP_024355993.1, WP_024355994.1, WP_024355995.1, WP_024356332.1, WP_024357211.1, WP_024355321.1, WP_024356221.1, WP_024357481.1, WP_024356070.1, WP_024356071.1, WP_024356072.1, WP_024356073.1, WP_024356063.1, WP_024357299.1, WP_024357302.1, WP_051137764.1, WP_051137803.1, WP_024356742.1, WP_024356735.1, WP_024355653.1, WP_024356065.1, WP_024356066.1

Subsystem: Transport